A KEGG organism pathway
Organism: Streptomyces mirabilis (Prokaryotes > Bacteria > Actinomycetota > Streptomyces)
Genes are placed on KEGG's reference pathway by orthology. The organism may not use every step.
Only part of this genome's gene assignments is listed here.

[Reactions]
  L-Tyrosine <=> 3-(4-Hydroxyphenyl)pyruvate. L-Tyrosine + 2-Oxoglutarate <=> 3-(4-Hydroxyphenyl)pyruvate + L-Glutamate (R00734, EC 2.6.1.1). Catalysed by aspartate aminotransferase: SMIR_14805.

This pathway is Novobiocin biosynthesis - Streptomyces mirabilis.
KEGG pathway smib00401
Class: Metabolism > Biosynthesis of other secondary metabolites
